Dimethylallyl diphosphate biosynthesis in Oceanicella actignis

Class: Isoprenoid biosynthesis. Proteins placed by automatic annotation (unreviewed entries).

Sub-pathway: dimethylallyl diphosphate from (2E)-4-hydroxy-3-methylbutenyl diphosphate
Step 1 of 1: 4-hydroxy-3-methylbut-2-enyl diphosphate reductase (EC 1.17.7.4). Genes: ispH (SAMN05216200_104106, A0A1M7T410)
  dimethylallyl diphosphate + 2 oxidized [2Fe-2S]-[ferredoxin] + H2O = (2E)-4-hydroxy-3-methylbut-2-enyl diphosphate + 2 reduced [2Fe-2S]-[ferredoxin] + 2 H(+) [RHEA:24825]
  isopentenyl diphosphate + 2 oxidized [2Fe-2S]-[ferredoxin] + H2O = (2E)-4-hydroxy-3-methylbut-2-enyl diphosphate + 2 reduced [2Fe-2S]-[ferredoxin] + 2 H(+) [RHEA:24488]
